UDP-N-acetyl-alpha-D-glucosamine biosynthesis in Sporanaerobacter acetigenes DSM 13106

Class: Nucleotide-sugar biosynthesis. Proteins placed by automatic annotation (unreviewed entries).

Sub-pathway: UDP-N-acetyl-alpha-D-glucosamine from N-acetyl-alpha-D-glucosamine 1-phosphate
Step 1 of 1: UDP-N-acetylglucosamine diphosphorylase (EC 2.7.7.23); glucosamine-1-phosphate N-acetyltransferase (EC 2.3.1.157). Genes: glmU (SAMN02745180_02001, A0A1M5Y5A4)
  N-acetyl-alpha-D-glucosamine 1-phosphate + UTP + H(+) = UDP-N-acetyl-alpha-D-glucosamine + diphosphate [RHEA:13509]
  alpha-D-glucosamine 1-phosphate + acetyl-CoA = N-acetyl-alpha-D-glucosamine 1-phosphate + CoA + H(+) [RHEA:13725]
